Histidine biosynthesis in Commensalibacter melissae AMU001

Genome GCF_003691365.1 (Alphaproteobacteria); 9 of 11 orthologous groups present.

- PrsA, Phosphoribosylpyrophosphate synthetase (COG0462; EC 2.7.6.1): D9V35_RS01035 (WP_110439573.1, 311 aa)
  D-ribose 5-phosphate + ATP = 5-phospho-alpha-D-ribose 1-diphosphate + AMP + H(+)
- HisG, ATP phosphoribosyltransferase (COG0040; EC 2.4.2.17): D9V35_RS01220 (WP_122122963.1, 232 aa)
  1-(5-phospho-beta-D-ribosyl)-ATP + diphosphate = 5-phospho-alpha-D-ribose 1-diphosphate + ATP
- HisI2, Phosphoribosyl-ATP pyrophosphohydrolase (COG0140; EC 3.6.1.31): D9V35_RS06165 (WP_110438258.1, 114 aa)
  1-(5-phospho-beta-D-ribosyl)-ATP + H2O = 1-(5-phospho-beta-D-ribosyl)-5'-AMP + diphosphate + H(+)
- HisI1, Phosphoribosyl-AMP cyclohydrolase (COG0139; EC 3.5.4.19): D9V35_RS03915 (WP_122123453.1, 135 aa)
  1-(5-phospho-beta-D-ribosyl)-5'-AMP + H2O = 1-(5-phospho-beta-D-ribosyl)-5-[(5-phospho-beta-D-ribosylamino)methylideneamino]imidazole-4-carboxamide
- HisF, Imidazole glycerol-phosphate, synthase subunit (COG0107; EC 4.3.2.10): D9V35_RS06160 (WP_122123789.1, 252 aa)
  5-[(5-phospho-1-deoxy-D-ribulos-1-ylimino)methylamino]-1-(5-phospho-beta-D-ribosyl)imidazole-4-carboxamide + L-glutamine = D-erythro-1-(imidazol-4-yl)glycerol 3-phosphate + 5-amino-1-(5-phospho-beta-D-ribosyl)imidazole-4-carboxamide + L-glutamate + H(+)
- HisH, Imidazole glycerol-phosphate synthase, glutamine amidotransferase subunit (COG0118; EC 4.3.2.10): D9V35_RS06150 (WP_122123788.1, 219 aa)
  5-[(5-phospho-1-deoxy-D-ribulos-1-ylimino)methylamino]-1-(5-phospho-beta-D-ribosyl)imidazole-4-carboxamide + L-glutamine = D-erythro-1-(imidazol-4-yl)glycerol 3-phosphate + 5-amino-1-(5-phospho-beta-D-ribosyl)imidazole-4-carboxamide + L-glutamate + H(+)
- HisB2, Imidazole glycerol-phosphate dehydratase (COG0131; EC 4.2.1.19): D9V35_RS06140 (WP_122124287.1, 198 aa)
  D-erythro-1-(imidazol-4-yl)glycerol 3-phosphate = 3-(imidazol-4-yl)-2-oxopropyl phosphate + H2O
- HisB1/GmhB, Histidinol phosphatase, HAD superfamily (COG0241; EC 3.1.3.15): D9V35_RS00890 (WP_198185532.1, 178 aa)
  L-histidinol phosphate + H2O = L-histidinol + phosphate
- HisD, Histidinol dehydrogenase (COG0141; EC 1.1.1.23): D9V35_RS01215 (WP_122122962.1, 432 aa)
  L-histidinol + 2 NAD(+) + H2O = L-histidine + 2 NADH + 3 H(+)
Not found in this genome: HisA (COG0106), HIS2 (COG1387)
